# EIF2AK3
Organism: Homo sapiens
Modification: phosphorylation
Evidence: text mining, prediction, high-throughput screens or automatic expansion of pathway diagrams; not curated as such by hand; the effect may be indirect
Protein name: Eukaryotic translation initiation factor 2-alpha kinase 3

Proteins and sites reported downstream:
CREB1: Ser129 [RLIMS-P, Sparser; PMID 28522733, 29337352]
DLG4: Thr19 [Sparser; PMID 28522733, 29337352, 30477403]
EIF2AK3: Thr982 [RLIMS-P; PMID 21543844, 22509299, 24401334]
HNRNPA1: Thr51 [REACH; PMID 26435271]
NFE2L2: Ser40 [REACH, Sparser; PMID 22558124, 28104575, 31336672, 34836940]; Thr80 [REACH, Sparser; PMID 24641954, 26864318, 32842524, 33615575]